Cationic antimicrobial peptide (CAMP) resistance - Fusobacterium hominis
KEGG pathway fho01503
Organism: Fusobacterium hominis (Prokaryotes > Bacteria > Fusobacteriota > Fusobacterium)
The steps and any description are KEGG's general ones. This genome's genes are matched to them by orthology.
Class: Human Diseases > Drug resistance: antimicrobial

Cationic antimicrobial peptides (CAMPs) play an important role in host defense against microbial infection and are key components of the innate immune response. These are found among all classes of life ranging from prokaryotes to humans. In addition to the natural peptides, thousands of synthetic variants have been produced. CAMPs weaken the integrity of the bacterial inner and outer membranes and subsequently kill bacterial cells. On the other hand, bacteria have developed a number of mechanisms against CAMPs. These resistance mechanisms include decreased affinity to CAMPs by substitution of anionic cell surface constituents with cationic molecules; biosynthesis and crosslinking of cell envelope components; external trapping mechanisms that bind or neutralize the CAMPs by direct secretion of proteins, or the release of CAMPs binding molecules from the host cell surface; membrane efflux pumps; and production of peptidases.

Interactions and regulation (reference wiring, genes placed by orthology)
* H9Q81_04880 [acrA] binds H9Q81_04875 [acrB].
* The complex of H9Q81_04880 [acrA] + H9Q81_04875 [acrB] binds H9Q81_04885 [tolC].
* lpxA activates KDO2-lipid A.

Genes
* H9Q81_06635: N-acetylmuramoyl-L-alanine amidase [K01448; EC 3.5.1.28]
* H9Q81_04880: efflux RND transporter periplasmic adaptor subunit [K03585]
* H9Q81_04875: efflux RND transporter permease subunit [K18138]
* H9Q81_04885: TolC family protein [K12340]
* lpxA (H9Q81_00845): acyl-ACP--UDP-N-acetylglucosamine O-acyltransferase [K00677; EC 2.3.1.129]
